UMP biosynthesis via de novo pathway in Quisquiliibacterium transsilvanicum

Class: Pyrimidine metabolism. Proteins placed by automatic annotation (unreviewed entries).

Sub-pathway: (S)-dihydroorotate from bicarbonate
Step 1 of 3: carbamoyl-phosphate synthase (glutamine-hydrolyzing) (EC 6.3.5.5); glutaminase (EC 3.5.1.2). Genes: carA (HNQ70_002394, A0A7W8M9I6)
  hydrogencarbonate + L-glutamine + 2 ATP + H2O = carbamoyl phosphate + L-glutamate + 2 ADP + phosphate + 2 H(+) [RHEA:18633]
  L-glutamine + H2O = L-glutamate + NH4(+) [RHEA:15889]
Step 1 of 3: carbamoyl-phosphate synthase (glutamine-hydrolyzing) (EC 6.3.5.5); carbamoyl-phosphate synthase (ammonia) (EC 6.3.4.16). Genes: carB (HNQ70_002395, A0A7W8M8U4)
  hydrogencarbonate + L-glutamine + 2 ATP + H2O = carbamoyl phosphate + L-glutamate + 2 ADP + phosphate + 2 H(+) [RHEA:18633]
  hydrogencarbonate + NH4(+) + 2 ATP = carbamoyl phosphate + 2 ADP + phosphate + 2 H(+) [RHEA:18029]
Step 2 of 3: aspartate carbamoyltransferase (EC 2.1.3.2). Genes: pyrB (HNQ70_003507, A0A7W8MAA6)
  carbamoyl phosphate + L-aspartate = N-carbamoyl-L-aspartate + phosphate + H(+) [RHEA:20013]
Step 3 of 3: dihydroorotase (EC 3.5.2.3). Genes: pyrC (HNQ70_001794, A0A7W8M981)
  (S)-dihydroorotate + H2O = N-carbamoyl-L-aspartate + H(+) [RHEA:24296]

Sub-pathway: orotate from (S)-dihydroorotate (quinone route)
Step 1 of 1: dihydroorotate dehydrogenase (quinone) (EC 1.3.5.2). Genes: pyrD (HNQ70_002428, A0A7W8M9T0)
  (S)-dihydroorotate + a quinone = orotate + a quinol [RHEA:30187]

Sub-pathway: UMP from orotate
Step 1 of 2: orotate phosphoribosyltransferase (EC 2.4.2.10). Genes: pyrE (HNQ70_003371, A0A7W8M9X4)
  orotidine 5'-phosphate + diphosphate = orotate + 5-phospho-alpha-D-ribose 1-diphosphate [RHEA:10380]
Step 2 of 2: orotidine-5'-phosphate decarboxylase (EC 4.1.1.23). Genes: pyrF (HNQ70_002140, A0A7W8M8L6)
  orotidine 5'-phosphate + H(+) = UMP + CO2 [RHEA:11596]
